# Riboflavin metabolism - Saccharopolyspora sp. ASAGF58
KEGG pathway sacg00740
Organism: Saccharopolyspora sp. ASAGF58 (Prokaryotes > Bacteria > Actinomycetota > Saccharopolyspora)
Projected from a reference pathway through KEGG orthologs, so not all of it need apply to this organism.
Class: Metabolism > Metabolism of cofactors and vitamins

Riboflavin biosynthesis, plants and bacteria, GTP => riboflavin/FMN/FAD (module M00125, complete in this genome):
1. GTP => 2,5-Diamino-6-(5-phospho-D-ribosylamino)pyrimidin-4(3H)-one. GTP + 4 H2O <=> Formate + 2,5-Diamino-6-(5-phospho-D-ribosylamino)pyrimidin-4(3H)-one + 2 Orthophosphate (R00425, EC 3.5.4.25). Catalysed by 3,4-dihydroxy 2-butanone 4-phosphate synthase / GTP cyclohydrolase II: FDZ84_02490, FDZ84_28075, FDZ84_35765.
2. 2,5-Diamino-6-(5-phospho-D-ribosylamino)pyrimidin-4(3H)-one => 5-Amino-6-(5'-phosphoribosylamino)uracil. 2,5-Diamino-6-(5-phospho-D-ribosylamino)pyrimidin-4(3H)-one + H2O <=> 5-Amino-6-(5'-phosphoribosylamino)uracil + Ammonia (R03459, EC 3.5.4.26). Catalysed by diaminohydroxyphosphoribosylaminopyrimidine deaminase / 5-amino-6-(5-phosphoribosylamino)uracil reductase: ribD (FDZ84_02500).
3. 5-Amino-6-(5'-phosphoribosylamino)uracil => 5-Amino-6-(5'-phospho-D-ribitylamino)uracil. 5-Amino-6-(5'-phospho-D-ribitylamino)uracil + NADP+ <=> 5-Amino-6-(5'-phosphoribosylamino)uracil + NADPH + H+ (R03458, EC 1.1.1.193). Catalysed by diaminohydroxyphosphoribosylaminopyrimidine deaminase / 5-amino-6-(5-phosphoribosylamino)uracil reductase: ribD.
4. 5-Amino-6-(5'-phospho-D-ribitylamino)uracil => 5-Amino-6-(1-D-ribitylamino)uracil. 5-Amino-6-(5'-phospho-D-ribitylamino)uracil + H2O <=> 5-Amino-6-(1-D-ribitylamino)uracil + Orthophosphate (R07280, EC 3.1.3.104). Catalysed by FMN hydrolase / 5-amino-6-(5-phospho-D-ribitylamino)uracil phosphatase: FDZ84_07610, FDZ84_23285.
5. New starting compound: D-Ribulose 5-phosphate => L-3,4-Dihydroxybutan-2-one 4-phosphate. D-Ribulose 5-phosphate <=> L-3,4-Dihydroxybutan-2-one 4-phosphate + Formate (R07281, EC 4.1.99.12). Catalysed by 3,4-dihydroxy 2-butanone 4-phosphate synthase: FDZ84_35765; 3,4-dihydroxy 2-butanone 4-phosphate synthase / GTP cyclohydrolase II: FDZ84_02490, FDZ84_28075, FDZ84_35765.
6. 5-Amino-6-(1-D-ribitylamino)uracil + L-3,4-Dihydroxybutan-2-one 4-phosphate => 6,7-Dimethyl-8-(D-ribityl)lumazine. 5-Amino-6-(1-D-ribitylamino)uracil + L-3,4-Dihydroxybutan-2-one 4-phosphate <=> 6,7-Dimethyl-8-(D-ribityl)lumazine + 2 H2O + Orthophosphate (R04457, EC 2.5.1.78). Catalysed by 6,7-dimethyl-8-ribityllumazine synthase: FDZ84_02485.
7. 6,7-Dimethyl-8-(D-ribityl)lumazine => Riboflavin. 2 6,7-Dimethyl-8-(D-ribityl)lumazine <=> Riboflavin + 5-Amino-6-(1-D-ribitylamino)uracil (R00066, EC 2.5.1.9). Catalysed by riboflavin synthase: FDZ84_02495.
8. Riboflavin => FMN. ATP + Riboflavin <=> ADP + FMN (R00549, EC 2.7.1.26). Catalysed by riboflavin kinase / FMN adenylyltransferase: FDZ84_04585.
9. FMN => FAD. ATP + FMN <=> Diphosphate + FAD (R00161, EC 2.7.7.2). Catalysed by riboflavin kinase / FMN adenylyltransferase: FDZ84_04585.

Further reactions:
  FMN => Riboflavin. FMN + H2O <=> Riboflavin + Orthophosphate (R00548, EC 3.1.3.102). Catalysed by FMN hydrolase / 5-amino-6-(5-phospho-D-ribitylamino)uracil phosphatase: FDZ84_07610, FDZ84_23285.
  Reduced FMN => Dimethylbenzimidazole. Reduced FMN + Oxygen <=> Dimethylbenzimidazole + D-Erythrose 4-phosphate + H2O (R09083, EC 1.13.11.79). Catalysed by 5,6-dimethylbenzimidazole synthase: bluB (FDZ84_15400).
  Dimethylallyl phosphate + Reduced FMN => Prenylated FMNH2. Dimethylallyl phosphate + Reduced FMN <=> Prenylated FMNH2 + Orthophosphate (R11225, EC 2.5.1.129). Catalysed by flavin prenyltransferase: FDZ84_25085.
  FMN => Reduced FMN. Reduced FMN + NADP+ <=> FMN + NADPH + H+ (R05706, EC 1.5.1.38). Catalysed by FMN reductase: ssuE (FDZ84_00700), FDZ84_00815, FDZ84_13365.

Modules complete in this genome:
  Riboflavin biosynthesis, plants and bacteria, GTP => riboflavin/FMN/FAD (M00125)
